A KEGG organism pathway
Organism: Pleurodeles waltl (Iberian ribbed newt) (Eukaryotes > Animals > Amphibians > Caudata)
The steps and any description are KEGG's general ones. This genome's genes are matched to them by orthology.

[Reaction sequence 1]
1) D-Galactose <=> alpha-D-Galactose (R10619, EC 5.1.3.3). Catalysed by aldose 1-epimerase: GALM (138296195).
2) alpha-D-Galactose => alpha-D-Galactose 1-phosphate. ATP + alpha-D-Galactose <=> ADP + alpha-D-Galactose 1-phosphate (R01092, EC 2.7.1.6). Catalysed by galactokinase: GALK1 (138246020).
3) alpha-D-Galactose 1-phosphate + UDP-glucose <=> UDP-alpha-D-galactose + D-Glucose 1-phosphate. UDP-glucose + alpha-D-Galactose 1-phosphate <=> D-Glucose 1-phosphate + UDP-alpha-D-galactose (R00955, EC 2.7.7.12). Catalysed by UDPglucose--hexose-1-phosphate uridylyltransferase: GALT (138266083).
4) UDP-alpha-D-galactose <=> UDP-glucose. UDP-glucose <=> UDP-alpha-D-galactose (R00291, EC 5.1.3.2). Catalysed by UDP-glucose 4-epimerase: GALE (138284556).

[Further reactions]
* D-Galactose <=> Galactitol. D-Galactose + NADH + H+ <=> Galactitol + NAD+ (R01093, EC 1.1.1.21). Catalysed by aldehyde reductase: 138287478.
* D-Tagatose 6-phosphate <=> D-Tagatose 1,6-bisphosphate. D-Tagatose 6-phosphate + ATP <=> D-Tagatose 1,6-bisphosphate + ADP (R03236, EC 2.7.1.11). Catalysed by 6-phosphofructokinase 1: PFKP (138261808), PFKL (138285615), 138292322.
* D-Tagatose 6-phosphate <=> D-Tagatose 1,6-bisphosphate. CTP + D-Tagatose 6-phosphate <=> CDP + D-Tagatose 1,6-bisphosphate (R03237, EC 2.7.1.11). Catalysed by 6-phosphofructokinase 1: PFKP, PFKL, 138292322.
* D-Tagatose 6-phosphate <=> D-Tagatose 1,6-bisphosphate. UTP + D-Tagatose 6-phosphate <=> UDP + D-Tagatose 1,6-bisphosphate (R03238, EC 2.7.1.11). Catalysed by 6-phosphofructokinase 1: PFKP, PFKL, 138292322.
* D-Tagatose 6-phosphate <=> D-Tagatose 1,6-bisphosphate. ITP + D-Tagatose 6-phosphate <=> IDP + D-Tagatose 1,6-bisphosphate (R03239, EC 2.7.1.11). Catalysed by 6-phosphofructokinase 1: PFKP, PFKL, 138292322.
* D-Galactose <=> Galactitol. D-Galactose + NADPH + H+ <=> Galactitol + NADP+ (R01095, EC 1.1.1.21). Catalysed by aldehyde reductase: 138287478.
* UDP-alpha-D-galactose => Lactose. UDP-alpha-D-galactose + D-Glucose <=> UDP + Lactose (R00503, EC 2.4.1.22). Catalysed by beta-1,4-galactosyltransferase 1: 138266973, B4GALT1 (138299288); beta-1,4-galactosyltransferase 2: B4GALT2 (138293530).
* Lactose => alpha-D-Glucose + D-Galactose. Lactose + H2O <=> alpha-D-Glucose + D-Galactose (R01678, EC 3.2.1.108, 3.2.1.23). Catalysed by lactase-phlorizin hydrolase: LCT (138285309); beta-galactosidase: GLB1 (138266011).
* alpha-D-Glucose <=> alpha-D-Glucose 6-phosphate. ATP + alpha-D-Glucose <=> ADP + alpha-D-Glucose 6-phosphate (R01786, EC 2.7.1.1). Catalysed by hexokinase: HK2 (138265913), HK1 (138300765), HK3 (138304458).
* alpha-D-Glucose 6-phosphate <=> alpha-D-Glucose. alpha-D-Glucose 6-phosphate + H2O <=> alpha-D-Glucose + Orthophosphate (R01788, EC 3.1.3.9). Catalysed by glucose-6-phosphatase: 138292255, 138299472, 138299475, 138299477.
* alpha-D-Galactosyl-(1->3)-1D-myo-inositol <=> D-Galactose + myo-Inositol. alpha-D-Galactosyl-(1->3)-1D-myo-inositol + H2O <=> myo-Inositol + D-Galactose (R01194, EC 3.2.1.22). Catalysed by alpha-galactosidase: GLA (138265624).
* Raffinose => Sucrose. Raffinose + H2O <=> D-Galactose + Sucrose (R01103, EC 3.2.1.22). Catalysed by alpha-galactosidase: GLA.
* Sucrose => D-Glucose + D-Fructose. Sucrose + H2O <=> D-Fructose + D-Glucose (R00801, EC 3.2.1.20). Catalysed by alpha-glucosidase: 138288300; maltase-glucoamylase: SI (138265481); lysosomal alpha-glucosidase: GAA (138261185); neutral alpha-glucosidase C: GANC (138260360).
* Melibiose => D-Galactose + D-Glucose. Melibiose + H2O <=> D-Galactose + D-Glucose (R01101, EC 3.2.1.22). Catalysed by alpha-galactosidase: GLA.
* Stachyose => D-Galactose + Raffinose. Stachyose + H2O <=> Raffinose + D-Galactose (R03634, EC 3.2.1.22). Catalysed by alpha-galactosidase: GLA.
* D-Gal alpha 1->6D-Gal alpha 1->6D-Glucose => Melibiose + D-Galactose. D-Gal alpha 1->6D-Gal alpha 1->6D-Glucose + H2O <=> D-Galactose + Melibiose (R05549, EC 3.2.1.22). Catalysed by alpha-galactosidase: GLA.
* D-Glucose 1-phosphate <=> UDP-glucose. UTP + D-Glucose 1-phosphate <=> Diphosphate + UDP-glucose (R00289, EC 2.7.7.9). Catalysed by UTP--glucose-1-phosphate uridylyltransferase: 138259915, UGP2 (138295743).
* D-Glucose 1-phosphate <=> alpha-D-Glucose 6-phosphate (R00959, EC 5.4.2.2). Catalysed by phosphoglucomutase: PGM1 (138293347); phosphoglucomutase / phosphopentomutase: PGM2 (138247749).
* 3-beta-D-Galactosyl-sn-glycerol <=> Glycerol + D-Galactose. 3-beta-D-Galactosyl-sn-glycerol + H2O <=> D-Galactose + Glycerol (R01104, EC 3.2.1.22). Catalysed by alpha-galactosidase: GLA.
* Epimelibiose <=> D-Mannose + D-Galactose. Epimelibiose + H2O <=> D-Mannose + D-Galactose (R01329, EC 3.2.1.22). Catalysed by alpha-galactosidase: GLA.
* Melibiitol <=> D-Sorbitol + D-Galactose. Melibiitol + H2O <=> D-Sorbitol + D-Galactose (R02926, EC 3.2.1.22). Catalysed by alpha-galactosidase: GLA.

Name of this pathway: Galactose metabolism - Pleurodeles waltl (Iberian ribbed newt)
KEGG pathway pwl00052
Class: Metabolism > Carbohydrate metabolism

[Modules complete in this genome]
* Galactose degradation, Leloir pathway, galactose => alpha-D-glucose-1P (M00632)
* UDP-Gal biosynthesis, Gal => UDP-Gal (M00554)
